# One carbon pool by folate - Neobacillus novalis
KEGG pathway nnv00670
Organism: Neobacillus novalis (Prokaryotes > Bacteria > Bacilli > Neobacillus)
Derived from the reference map by orthology, which does not show that the pathway is active here.
Class: Metabolism > Metabolism of cofactors and vitamins

## C1-unit interconversion, prokaryotes (module M00140, complete in this genome)
Step 1: Tetrahydrofolate <=> 5,10-Methylenetetrahydrofolate. 5,10-Methylenetetrahydrofolate + Glycine + H2O <=> Tetrahydrofolate + L-Serine (R00945, EC 2.1.2.1). Catalysed by glycine hydroxymethyltransferase: glyA (QNH39_27010).
Step 2: 5,10-Methylenetetrahydrofolate <=> 5,10-Methenyltetrahydrofolate. 5,10-Methylenetetrahydrofolate + NADP+ <=> 5,10-Methenyltetrahydrofolate + NADPH (R01220, EC 1.5.1.5). Catalysed by methylenetetrahydrofolate dehydrogenase (NADP+) / methenyltetrahydrofolate cyclohydrolase: folD (QNH39_18210).
Step 3: 5,10-Methenyltetrahydrofolate <=> 10-Formyltetrahydrofolate. 5,10-Methenyltetrahydrofolate + H2O <=> 10-Formyltetrahydrofolate + H+ (R01655, EC 3.5.4.9). Catalysed by methylenetetrahydrofolate dehydrogenase (NADP+) / methenyltetrahydrofolate cyclohydrolase: folD.
Step 4: 10-Formyltetrahydrofolate <=> Tetrahydrofolate. Tetrahydrofolate + Formate + ATP <=> ADP + Orthophosphate + 10-Formyltetrahydrofolate (R00943, EC 6.3.4.3). Catalysed by formate--tetrahydrofolate ligase: QNH39_17080.

## Further reactions
  5-Methyltetrahydrofolate <=> Tetrahydrofolate. 5-Methyltetrahydrofolate + L-Homocysteine <=> Tetrahydrofolate + L-Methionine (R00946, EC 2.1.1.13). Catalysed by 5-methyltetrahydrofolate--homocysteine methyltransferase: metH (QNH39_21770); methionine synthase / methylenetetrahydrofolate reductase (NADH): QNH39_21765.
  Tetrahydrofolate <=> 5,10-Methylenetetrahydrofolate. [Protein]-S8-aminomethyldihydrolipoyllysine + Tetrahydrofolate <=> Dihydrolipoylprotein + 5,10-Methylenetetrahydrofolate + Ammonia (R04125, EC 2.1.2.10). Catalysed by glycine cleavage system T protein (aminomethyltransferase): gcvT (QNH39_18510).
  5,10-Methylenetetrahydrofolate <=> Dihydrofolate. dUMP + 5,10-Methylenetetrahydrofolate <=> Dihydrofolate + dTMP (R02101, EC 2.1.1.45). Catalysed by thymidylate synthase: QNH39_16985.
  Dihydrofolate <=> Tetrahydrofolate. Tetrahydrofolate + NAD+ <=> Dihydrofolate + NADH + H+ (R00936, EC 1.5.1.3). Catalysed by dihydrofolate reductase: QNH39_16980.
  Dihydrofolate <=> Tetrahydrofolate. Tetrahydrofolate + NADP+ <=> Dihydrofolate + NADPH + H+ (R00939, EC 1.5.1.3). Catalysed by dihydrofolate reductase: QNH39_16980.
  5,10-Methylenetetrahydrofolate => 5-Methyltetrahydrofolate. 5-Methyltetrahydrofolate + NAD+ <=> 5,10-Methylenetetrahydrofolate + NADH + H+ (R07168, EC 1.5.1.54). Catalysed by methionine synthase / methylenetetrahydrofolate reductase (NADH): QNH39_21765.
  5,10-Methenyltetrahydrofolate => Folinic acid. Folinic acid <=> 5,10-Methenyltetrahydrofolate + H2O (R02300, EC 2.1.2.10). Catalysed by glycine cleavage system T protein (aminomethyltransferase): gcvT.
  Folinic acid => 5,10-Methenyltetrahydrofolate. ATP + Folinic acid + H+ <=> ADP + Orthophosphate + 5,10-Methenyltetrahydrofolate (R02301, EC 6.3.3.2). Catalysed by 5-formyltetrahydrofolate cyclo-ligase: QNH39_18970.
  5,10-Methenyltetrahydrofolate => Tetrahydrofolate. 5'-Phosphoribosylglycinamide + 5,10-Methenyltetrahydrofolate + H2O <=> 5'-Phosphoribosyl-N-formylglycinamide + Tetrahydrofolate (R04326, EC 2.1.2.2). Catalysed by phosphoribosylglycinamide formyltransferase 1: purN (QNH39_02340).
  10-Formyltetrahydrofolate => Tetrahydrofolate. L-Methionyl-tRNA + 10-Formyltetrahydrofolate <=> Tetrahydrofolate + N-Formylmethionyl-tRNA (R03940, EC 2.1.2.9). Catalysed by methionyl-tRNA formyltransferase: fmt (QNH39_09415).
  10-Formyltetrahydrofolate <=> Tetrahydrofolate. 10-Formyltetrahydrofolate + 5'-Phosphoribosylglycinamide <=> Tetrahydrofolate + 5'-Phosphoribosyl-N-formylglycinamide (R04325, EC 2.1.2.2). Catalysed by phosphoribosylglycinamide formyltransferase 1: purN.
  10-Formyltetrahydrofolate <=> Tetrahydrofolate. 10-Formyltetrahydrofolate + 1-(5'-Phosphoribosyl)-5-amino-4-imidazolecarboxamide <=> Tetrahydrofolate + 1-(5'-Phosphoribosyl)-5-formamido-4-imidazolecarboxamide (R04560, EC 2.1.2.3). Catalysed by phosphoribosylaminoimidazolecarboxamide formyltransferase / IMP cyclohydrolase: purH (QNH39_02345).
  Folate => Tetrahydrofolate. Tetrahydrofolate + 2 NAD+ <=> Folate + 2 NADH + 2 H+ (R00937, EC 1.5.1.3). Catalysed by dihydrofolate reductase: QNH39_16980.
  Folate => Tetrahydrofolate. Tetrahydrofolate + 2 NADP+ <=> Folate + 2 NADPH + 2 H+ (R00940, EC 1.5.1.3). Catalysed by dihydrofolate reductase: QNH39_16980.
  Folate <=> Dihydrofolate. Dihydrofolate + NAD+ <=> Folate + NADH + H+ (R02235, EC 1.5.1.3). Catalysed by dihydrofolate reductase: QNH39_16980.
  Folate <=> Dihydrofolate. Dihydrofolate + NADP+ <=> Folate + NADPH + H+ (R02236, EC 1.5.1.3). Catalysed by dihydrofolate reductase: QNH39_16980.

## Modules complete in this genome
  Tetrahydrofolate biosynthesis, GTP => THF (M00126)
  C1-unit interconversion, prokaryotes (M00140)
  Glycine cleavage system (M00621)
